# Ascorbate and aldarate metabolism - Flammeovirga yaeyamensis
KEGG pathway fya00053
Organism: Flammeovirga yaeyamensis (Prokaryotes > Bacteria > Bacteroidota > Flammeovirga)
Derived from the reference map by orthology, which does not show that the pathway is active here.
Class: Metabolism > Carbohydrate metabolism

UDP-GlcA/GalA biosynthesis, UDP-Glc => UDP-GlcA => UDP-GalA (module M00999, complete in this genome):
1) UDP-glucose => UDP-glucuronate. UDP-glucose + H2O + 2 NAD+ <=> UDP-glucuronate + 2 NADH + 2 H+ (R00286, EC 1.1.1.22). Catalysed by UDPglucose 6-dehydrogenase: KMW28_13710.
2) UDP-glucuronate <=> UDP-D-galacturonate (R01385, EC 5.1.3.6). Catalysed by UDP-glucuronate 4-epimerase: KMW28_13745.

Further reactions:
* beta-D-Glucuronoside => D-Glucuronate. H2O + beta-D-Glucuronoside <=> D-Glucuronate + Alcohol (R01478, EC 3.2.1.31). Catalysed by beta-glucuronidase: KMW28_06465.
* D-Glucuronate <=> L-Gulonate. L-Gulonate + NADP+ <=> D-Glucuronate + NADPH + H+ (R01481, EC 1.1.1.2). Catalysed by alcohol dehydrogenase (NADP+): KMW28_14620.
* D-Glucuronolactone <=> D-Glucarate. D-Glucuronolactone + NAD+ + 2 H2O <=> D-Glucarate + NADH + H+ (R02957, EC 1.2.1.3). Catalysed by aldehyde dehydrogenase (NAD+): KMW28_00350, KMW28_04380, KMW28_08800.
* 2,5-Dioxopentanoate <=> 2-Oxoglutarate. 2,5-Dioxopentanoate + NADP+ + H2O <=> 2-Oxoglutarate + NADPH + H+ (R00264, EC 1.2.1.3). Catalysed by aldehyde dehydrogenase (NAD+): KMW28_00350, KMW28_04380, KMW28_08800.
* D-Galactaro-1,4-lactone <=> 5-Dehydro-4-deoxy-D-glucarate (R10847, EC 5.5.1.27). Catalysed by D-galactarolactone cycloisomerase: KMW28_27615, KMW28_27710.

Modules complete in this genome:
* UDP-GlcA/GalA biosynthesis, UDP-Glc => UDP-GlcA => UDP-GalA (M00999)
